# External stimuli response > pathogen > defense mechanisms > systemic acquired resistance (SAR) > regulatory protein (NPR1)

Organism: Oryza sativa Japonica Group
Source: MapMan bin assignment (MapMan store resource 541)

Genes assigned to this bin (1):
- LOC4327315 (BTB/POZ domain and ankyrin repeat-containing protein NPR1-like)

Identifier: 26.9.3.1.1
Parent bin: External stimuli response > pathogen > defense mechanisms > systemic acquired resistance (SAR)
